Pathway: Cobalamin transport and metabolism - Haliotis rufescens (red abalone)
KEGG pathway hrf04980
Organism: Haliotis rufescens (red abalone) (Eukaryotes > Animals > other Protostomes > Mollusks)
Genes are placed on KEGG's reference pathway by orthology. The organism may not use every step.
Class: Organismal Systems > Digestive system

Interactions and regulation (reference wiring, genes placed by orthology)
- 124115063 [ZNF143_76] binds 124136356 [HCFC1].
- 124136356 [HCFC1] induces expression of 124146274 [MMACHC].
- 124133426 [MMAB] activates Cob(II)alamin by binding.
- Cobamide coenzyme activates 124121004 [MUT].
- Cobamide coenzyme binds 124141896 [MMAA].
- 124141896 [MMAA] binds 124121004 [MUT].
- Hydroxocobalamin/Cyanocobalamin/Methylcobalamin activates 124146274 [MMACHC] by binding.
- Cob(II)alamin binds 124144320 [MMADHC].
- Cob(II)alamin activates 124144320 [MMADHC] by binding.
- 124144320 [MMADHC] changes state to Cob(II)alamin.
- [Methionine synthase]-cob(II)alamin activates 124113360 [MTRR] by binding.

Genes
- 124131824: methionine synthase-like [K00548; EC 2.1.1.13]
- 124113360: methionine synthase reductase-like [K00597; EC 1.16.1.8]
- 124133426: corrinoid adenosyltransferase-like [K00798; EC 2.5.1.17]
- 124121004: methylmalonyl-CoA mutase, mitochondrial-like [K01847; EC 5.4.99.2]
- 124151126: lysosomal cobalamin transporter ABCD4-like [K05678; EC 7.6.2.8]
- 124151127: lysosomal cobalamin transporter ABCD4-like isoform X1 [K05678; EC 7.6.2.8]
- 124141896: GTPase [K07588; EC 3.6.5.-]
- 124136205: peroxiredoxin 1-like isoform X1 [K13279; EC 1.11.1.24]
- 124135627: probable lysosomal cobalamin transporter [K14617]
- 124146274: cyanocobalamin reductase / alkylcobalamin dealkylase-like [K14618; EC 1.16.1.6, 2.5.1.151]
- 124136356: host cell factor 1-like isoform X1 [K14966]
- 124115063: zinc finger protein 143/76 [K20828]
- 124144320: cobalamin trafficking protein CblD [K26006]
